Valine, leucine and isoleucine degradation - Streptomyces bingchenggensis
KEGG pathway sbh00280
Organism: Streptomyces bingchenggensis (Prokaryotes > Bacteria > Actinomycetota > Streptomyces)
Projected from a reference pathway through KEGG orthologs, so not all of it need apply to this organism.
Class: Metabolism > Amino acid metabolism

Propanoyl-CoA metabolism, propanoyl-CoA => succinyl-CoA (module M00741, complete in this genome)
Step 1: Propanoyl-CoA => (S)-Methylmalonyl-CoA. ATP + Propanoyl-CoA + HCO3- <=> ADP + Orthophosphate + (S)-Methylmalonyl-CoA (R01859, EC 6.4.1.3). Catalysed by acetyl-CoA/propionyl-CoA/long-chain acyl-CoA carboxylase, biotin carboxylase, biotin carboxyl carrier protein: SBI_04611, SBI_06761; propionyl-CoA/long-chain acyl-CoA carboxylase carboxyl transferase subunit: SBI_04601; acyl-CoA carboxylase epsilon subunit: SBI_04602.
Step 2: (S)-Methylmalonyl-CoA <=> (R)-Methylmalonyl-CoA. (R)-Methylmalonyl-CoA <=> (S)-Methylmalonyl-CoA (R02765, EC 5.1.99.1). Catalysed by methylmalonyl-CoA/ethylmalonyl-CoA epimerase: SBI_03754.
Step 3: (R)-Methylmalonyl-CoA <=> Succinyl-CoA (R00833, EC 5.4.99.2). Catalysed by methylmalonyl-CoA mutase: SBI_01774, SBI_01775; methylmalonyl-CoA mutase, N-terminal domain: SBI_04700.

Leucine degradation, leucine => acetoacetate + acetyl-CoA (module M00036, partly present)
Step 1: L-Leucine <=> 4-Methyl-2-oxopentanoate. L-Leucine + 2-Oxoglutarate <=> 4-Methyl-2-oxopentanoate + L-Glutamate (R01090, EC 2.6.1.42). Catalysed by branched-chain amino acid aminotransferase: SBI_02425, SBI_03530.
Step 2: 4-Methyl-2-oxopentanoate + Enzyme N6-(lipoyl)lysine => [Dihydrolipoyllysine-residue (2-methylpropanoyl)transferase] S-(3-methylbutanoyl)dihydrolipoyllysine. 4-Methyl-2-oxopentanoate + Thiamin diphosphate <=> 3-Methyl-1-hydroxybutyl-ThPP + CO2 (R07601, EC 1.2.4.4). Catalysed by 2-oxoisovalerate dehydrogenase E1 component subunit alpha: SBI_05430, SBI_05443; 2-oxoisovalerate dehydrogenase E1 component subunit beta: SBI_05444, SBI_05431. Then: 3-Methyl-1-hydroxybutyl-ThPP + Enzyme N6-(lipoyl)lysine <=> [Dihydrolipoyllysine-residue (2-methylpropanoyl)transferase] S-(3-methylbutanoyl)dihydrolipoyllysine + Thiamin diphosphate (R07602, EC 1.2.4.4). Catalysed by 2-oxoisovalerate dehydrogenase E1 component subunit alpha: SBI_05430, SBI_05443; 2-oxoisovalerate dehydrogenase E1 component subunit beta: SBI_05444, SBI_05431.
Step 3: [Dihydrolipoyllysine-residue (2-methylpropanoyl)transferase] S-(3-methylbutanoyl)dihydrolipoyllysine => 3-Methylbutanoyl-CoA + Enzyme N6-(dihydrolipoyl)lysine. 3-Methylbutanoyl-CoA + Enzyme N6-(dihydrolipoyl)lysine <=> CoA + [Dihydrolipoyllysine-residue (2-methylpropanoyl)transferase] S-(3-methylbutanoyl)dihydrolipoyllysine (R04097, EC 2.3.1.168). Catalysed by 2-oxoisovalerate dehydrogenase E2 component (dihydrolipoyl transacylase): SBI_05445, SBI_05432.
Step 4: Enzyme N6-(dihydrolipoyl)lysine => Enzyme N6-(lipoyl)lysine. Enzyme N6-(dihydrolipoyl)lysine + NAD+ <=> Enzyme N6-(lipoyl)lysine + NADH + H+ (R07618, EC 1.8.1.4). Catalysed by dihydrolipoyl dehydrogenase: lpdA2 (SBI_07790), lpdA3 (SBI_09038), lpdA1 (SBI_03053).
Step 5: From the product of step 3: 3-Methylbutanoyl-CoA => 3-Methylcrotonyl-CoA. 3-Methylbutanoyl-CoA + FAD <=> 3-Methylcrotonyl-CoA + FADH2 (R04095, EC 1.3.8.7). Catalysed by acyl-CoA dehydrogenase: fadE32 (SBI_08383), fadE39 (SBI_09842), fadE14 (SBI_03203), fadE33 (SBI_08652), fadE42 (SBI_09854), fadE36 (SBI_08661).
Step 6: 3-Methylcrotonyl-CoA => 3-Methylglutaconyl-CoA. ATP + 3-Methylcrotonyl-CoA + HCO3- <=> ADP + Orthophosphate + 3-Methylglutaconyl-CoA (R04138, EC 6.4.1.4). Catalysed by 3-methylcrotonyl-CoA carboxylase alpha subunit: SBI_06921; 3-methylcrotonyl-CoA carboxylase beta subunit: SBI_06922.
Step 7: 3-Methylglutaconyl-CoA <=> (S)-3-Hydroxy-3-methylglutaryl-CoA. Reaction R02085. No gene is listed for this step.
Step 8: (S)-3-Hydroxy-3-methylglutaryl-CoA => Acetoacetate. (S)-3-Hydroxy-3-methylglutaryl-CoA <=> Acetyl-CoA + Acetoacetate (R01360, EC 4.1.3.4). Catalysed by hydroxymethylglutaryl-CoA lyase: SBI_06920, SBI_09774.

Further reactions
3-Methyl-2-oxobutanoic acid + Thiamin diphosphate => 2-Methyl-1-hydroxypropyl-ThPP. 3-Methyl-2-oxobutanoic acid + Thiamin diphosphate <=> 2-Methyl-1-hydroxypropyl-ThPP + CO2 (R07599, EC 1.2.4.4). Catalysed by 2-oxoisovalerate dehydrogenase E1 component subunit alpha: SBI_05430, SBI_05443; 2-oxoisovalerate dehydrogenase E1 component subunit beta: SBI_05444, SBI_05431.
2-Methyl-1-hydroxypropyl-ThPP + Enzyme N6-(lipoyl)lysine <=> [Dihydrolipoyllysine-residue (2-methylpropanoyl)transferase] S-(2-methylpropanoyl)dihydrolipoyllysine + Thiamin diphosphate (R07600, EC 1.2.4.4). Catalysed by 2-oxoisovalerate dehydrogenase E1 component subunit alpha: SBI_05430, SBI_05443; 2-oxoisovalerate dehydrogenase E1 component subunit beta: SBI_05444, SBI_05431.
(S)-3-Methyl-2-oxopentanoic acid + Thiamin diphosphate => 2-Methyl-1-hydroxybutyl-ThPP. (S)-3-Methyl-2-oxopentanoic acid + Thiamin diphosphate <=> 2-Methyl-1-hydroxybutyl-ThPP + CO2 (R07603, EC 1.2.4.4). Catalysed by 2-oxoisovalerate dehydrogenase E1 component subunit alpha: SBI_05430, SBI_05443; 2-oxoisovalerate dehydrogenase E1 component subunit beta: SBI_05444, SBI_05431.
Enzyme N6-(lipoyl)lysine + 2-Methyl-1-hydroxybutyl-ThPP => [Dihydrolipoyllysine-residue (2-methylpropanoyl)transferase] S-(2-methylbutanoyl)dihydrolipoyllysine + Thiamin diphosphate. 2-Methyl-1-hydroxybutyl-ThPP + Enzyme N6-(lipoyl)lysine <=> [Dihydrolipoyllysine-residue (2-methylpropanoyl)transferase] S-(2-methylbutanoyl)dihydrolipoyllysine + Thiamin diphosphate (R07604, EC 1.2.4.4). Catalysed by 2-oxoisovalerate dehydrogenase E1 component subunit alpha: SBI_05430, SBI_05443; 2-oxoisovalerate dehydrogenase E1 component subunit beta: SBI_05444, SBI_05431.
[Dihydrolipoyllysine-residue (2-methylpropanoyl)transferase] S-(2-methylbutanoyl)dihydrolipoyllysine => (S)-2-Methylbutanoyl-CoA + Enzyme N6-(dihydrolipoyl)lysine. (S)-2-Methylbutanoyl-CoA + Enzyme N6-(dihydrolipoyl)lysine <=> CoA + [Dihydrolipoyllysine-residue (2-methylpropanoyl)transferase] S-(2-methylbutanoyl)dihydrolipoyllysine (R03174, EC 2.3.1.168). Catalysed by 2-oxoisovalerate dehydrogenase E2 component (dihydrolipoyl transacylase): SBI_05445, SBI_05432.
(S)-2-Methylbutanoyl-CoA => 2-Methylbut-2-enoyl-CoA. (S)-2-Methylbutanoyl-CoA + Acceptor <=> 2-Methylbut-2-enoyl-CoA + Reduced acceptor (R03172, EC 1.3.8.5, 1.3.8.7). Catalysed by acyl-CoA dehydrogenase: fadE32, fadE39, fadE14, fadE33, fadE42, fadE36; short-chain 2-methylacyl-CoA dehydrogenase: SBI_06919.
2-Methylbut-2-enoyl-CoA => (2S,3S)-3-Hydroxy-2-methylbutanoyl-CoA. (2S,3S)-3-Hydroxy-2-methylbutanoyl-CoA <=> 2-Methylbut-2-enoyl-CoA + H2O (R04204, EC 4.2.1.17). Catalysed by enoyl-CoA hydratase: echA6 (SBI_03657); 3-hydroxyacyl-CoA dehydrogenase / enoyl-CoA hydratase / 3-hydroxybutyryl-CoA epimerase: SBI_02642.
(2S,3S)-3-Hydroxy-2-methylbutanoyl-CoA <=> 2-Methylacetoacetyl-CoA. (2S,3S)-3-Hydroxy-2-methylbutanoyl-CoA + NAD+ <=> 2-Methylacetoacetyl-CoA + NADH + H+ (R04203, EC 1.1.1.35). Catalysed by 3-hydroxyacyl-CoA dehydrogenase / enoyl-CoA hydratase / 3-hydroxybutyryl-CoA epimerase: SBI_02642.
2-Methylacetoacetyl-CoA => Propanoyl-CoA + Acetyl-CoA. Propanoyl-CoA + Acetyl-CoA <=> CoA + 2-Methylacetoacetyl-CoA (R00927, EC 2.3.1.16). Catalysed by acetyl-CoA acyltransferase: SBI_03090, SBI_05536, SBI_08650, SBI_01735, SBI_07561, SBI_09838.
Acetyl-CoA <=> Acetoacetyl-CoA. 2 Acetyl-CoA <=> CoA + Acetoacetyl-CoA (R00238, EC 2.3.1.16, 2.3.1.9). Catalysed by acetyl-CoA C-acetyltransferase: SBI_01085, SBI_01735, SBI_02643, SBI_03753, SBI_04550, SBI_07561, SBI_09838; acetyl-CoA acyltransferase: SBI_03090, SBI_05536, SBI_08650, SBI_01735, SBI_07561, SBI_09838.
[Dihydrolipoyllysine-residue (2-methylpropanoyl)transferase] S-(2-methylpropanoyl)dihydrolipoyllysine => 2-Methylpropanoyl-CoA + Enzyme N6-(dihydrolipoyl)lysine. 2-Methylpropanoyl-CoA + Enzyme N6-(dihydrolipoyl)lysine <=> CoA + [Dihydrolipoyllysine-residue (2-methylpropanoyl)transferase] S-(2-methylpropanoyl)dihydrolipoyllysine (R02662, EC 2.3.1.168). Catalysed by 2-oxoisovalerate dehydrogenase E2 component (dihydrolipoyl transacylase): SBI_05445, SBI_05432.
2-Methylpropanoyl-CoA => 2-Methylprop-2-enoyl-CoA. 2-Methylpropanoyl-CoA + Acceptor <=> 2-Methylprop-2-enoyl-CoA + Reduced acceptor (R02661, EC 1.3.8.5, 1.3.8.7). Catalysed by acyl-CoA dehydrogenase: fadE32, fadE39, fadE14, fadE33, fadE42, fadE36; short-chain 2-methylacyl-CoA dehydrogenase: SBI_06919.
2-Methylprop-2-enoyl-CoA => (S)-3-Hydroxyisobutyryl-CoA. 2-Methylprop-2-enoyl-CoA + H2O <=> (S)-3-Hydroxyisobutyryl-CoA (R04224, EC 4.2.1.17). Catalysed by enoyl-CoA hydratase: echA6; 3-hydroxyacyl-CoA dehydrogenase / enoyl-CoA hydratase / 3-hydroxybutyryl-CoA epimerase: SBI_02642.
(S)-3-Hydroxyisobutyrate <=> (S)-Methylmalonate semialdehyde. (S)-3-Hydroxyisobutyrate + NAD+ <=> (S)-Methylmalonate semialdehyde + NADH + H+ (R05066, EC 1.1.1.31). Catalysed by 3-hydroxyisobutyrate dehydrogenase: SBI_07450, SBI_07417.
(S)-Methylmalonate semialdehyde => Methylmalonate. (S)-Methylmalonate semialdehyde + NAD+ + H2O <=> Methylmalonate + NADH + H+ (R03869, EC 1.2.1.3). Catalysed by aldehyde dehydrogenase (NAD+): SBI_04639, SBI_05901, SBI_07593, SBI_08648.
3-Methylcrotonyl-CoA <=> 3-Hydroxyisovaleryl-CoA. 3-Hydroxyisovaleryl-CoA <=> 3-Methylcrotonyl-CoA + H2O (R04137, EC 4.2.1.17). Catalysed by enoyl-CoA hydratase: echA6; 3-hydroxyacyl-CoA dehydrogenase / enoyl-CoA hydratase / 3-hydroxybutyryl-CoA epimerase: SBI_02642.
Acetoacetate => Acetoacetyl-CoA. ATP + Acetoacetate + CoA <=> AMP + Diphosphate + Acetoacetyl-CoA (R01357, EC 6.2.1.16). Catalysed by acetoacetyl-CoA synthetase: SBI_01989.
L-Valine <=> 3-Methyl-2-oxobutanoic acid. L-Valine + 2-Oxoglutarate <=> 3-Methyl-2-oxobutanoic acid + L-Glutamate (R01214, EC 2.6.1.42). Catalysed by branched-chain amino acid aminotransferase: SBI_02425, SBI_03530.
L-Valine <=> 3-Methyl-2-oxobutanoic acid. L-Valine + H2O + NAD+ <=> 3-Methyl-2-oxobutanoic acid + Ammonia + NADH + H+ (R01434, EC 1.4.1.23). Catalysed by valine dehydrogenase (NAD+): SBI_05732.
2-Methyl-3-oxopropanoate => Propanoyl-CoA. 2-Methyl-3-oxopropanoate + CoA + NAD+ <=> Propanoyl-CoA + CO2 + NADH + H+ (R00922, EC 1.2.1.27). Catalysed by malonate-semialdehyde dehydrogenase (acetylating) / methylmalonate-semialdehyde dehydrogenase: SBI_00592, SBI_00797, SBI_07024.
L-Isoleucine <=> (S)-3-Methyl-2-oxopentanoic acid. L-Isoleucine + 2-Oxoglutarate <=> (S)-3-Methyl-2-oxopentanoic acid + L-Glutamate (R02199, EC 2.6.1.42). Catalysed by branched-chain amino acid aminotransferase: SBI_02425, SBI_03530.
L-3-Aminoisobutanoate <=> (S)-Methylmalonate semialdehyde. L-3-Aminoisobutanoate + 2-Oxoglutarate <=> (S)-Methylmalonate semialdehyde + L-Glutamate (R04188, EC 2.6.1.22). Catalysed by 4-aminobutyrate aminotransferase / (S)-3-amino-2-methylpropionate transaminase / 5-aminovalerate transaminase: SBI_03429.

Modules complete in this genome
Propanoyl-CoA metabolism, propanoyl-CoA => succinyl-CoA (M00741)
